# LRRFIP1
Organism: Homo sapiens
Evidence: text mining, prediction, high-throughput screens or automatic expansion of pathway diagrams; not curated as such by hand
Identifier: Q32MZ4
Protein name: Leucine-rich repeat flightless-interacting protein 1

Text-mined or predicted regulation:
- GSK3B (Glycogen synthase kinase-3 beta) acts on LRRFIP1 [NetworKIN; PMID 17570479]
- MAPK8 (Mitogen-activated protein kinase 8) acts on LRRFIP1 [NetworKIN; PMID 17570479]
- Transcription factors without a cited paper, each regulates transcription of LRRFIP1: ARID3A, ATF3, BACH2, BCL6, BHLHE22, BHLHE40, CBX2, CREB1, CREM, CTCFL, CUX1, ELF1, ELF3, ESRRA, ETV1, ETV4, FLI1, FOSL2, GABPA, GRHL2, HNF4G, HSF1, JUNB, JUND, KLF1, KLF4, KLF9, MAF, MAX, MAZ, MBD1, MXI1, MYB, MYC, MYCN, MYOD1, NFE2, NFIC, NFKB1, NFKB2, NR2F2, NR2F6, PAX5, PBX2, PBX3, PGR, POU2F2, PRDM14, RELA, RELB, RUNX1, RUNX2, RXRA, SP1, STAT3, STAT5B, TBX21, TCF12, TCF3, TERF1, TERF2, TFAP4, TWIST1, YY1, ZBTB7A, ZEB1, ZNF143, ZNF175, ZNF263, ZNF750 [ReMap, DoRothEA confidence D]; CEBPA, E2F1, EGR1, FOS, FOXA1, GATA2, GATA3, MITF [PAZAR, DoRothEA confidence D]; CTCF, HNF4A, SPI1, STAT1, TAL1, TFAP2C [PAZAR, ReMap, DoRothEA confidence B]; ERG, FOXP1, HIF1A, KLF6, MNT [ARACNe-GTEx, ReMap, DoRothEA confidence C]; ESR1 [HOCOMOCO, PAZAR, ReMap, DoRothEA confidence B]; ESR2 [HOCOMOCO, JASPAR, ReMap, DoRothEA confidence C]; ETS1 [ARACNe-GTEx, PAZAR, ReMap, DoRothEA confidence B]; SNAI2 [HOCOMOCO, ReMap, DoRothEA confidence C]
- Phosphorylation at Ser497 by GSK3B [KEA; PMID 17570479]; MAPK8 [KEA; PMID 17570479]